# Neisseria meningitidis 053442

Carbohydrate-active enzymes of this genome, by CAZy family (locus or protein name [GenBank protein]).
Taxonomy ID: 374833
Lineage: cellular organisms; Bacteria; Pseudomonadati; Pseudomonadota; Betaproteobacteria; Neisseriales; Neisseriaceae; Neisseria; Neisseria meningitidis; Neisseria meningitidis serogroup C
Glycoside Hydrolases (GH) in 9 proteins; GlycosylTransferases (GT) in 22 proteins; Carbohydrate Esterases (CE) in 1 proteins; Carbohydrate-Binding Modules (CBM) in 3 proteins

GH3
  NMCC_0468 [ABX72669.1]
GH23
  NMCC_0267 [ABX72475.1]
  NMCC_1375 [ABX73544.1]
GH23+CBM50+CBM50
  NMCC_1210 [ABX73384.1]
GH65
  NMCC_1753 [ABX73894.1]
GH102
  NMCC_0034 [ABX72264.1]
GH103
  NMCC_1191 [ABX73365.1]
GH108
  NMCC_0954 [ABX73135.1]
GHnc
  NMCC_1878 [ABX74009.1]
GT2
  NMCC_0289 [ABX72497.1]
  NMCC_0572 (fragment) [ABX72770.1]
  NMCC_1138 (fragment) [ABX73312.1]
  NMCC_1615 (possible fragment) [ABX73762.1]
GT4
  NMCC_0407 (fragment) [ABX72613.1]
  NMCC_0805 [ABX72995.1]
  NMCC_1616 [ABX73763.1]
  NMCC_1927 [ABX74058.1]
  NMCC_0409 (fragment) [ABX72614.1]
GT9
  NMCC_1433 (possible fragment) [ABX73600.1]
  NMCC_2115 (possible fragment) [ABX74232.1]
GT19
  NMCC_1949 (probable fragment) [ABX74249.1]
GT25
  NMCC_0290 (fragment) [ABX72498.1]
  NMCC_0292 (possible fragment) [ABX72500.1]
GT28
  NMCC_1722 [ABX73865.1]
GT30
  NMCC_0016 [ABX72246.1]
GT38
  NMCC_0075 (SiaD) (probable fragment) [ABX72299.1]
GT51
  NMCC_0421 [ABX72626.1]
  NMCC_1784 [ABX73925.1]
GT52
  NMCC_0863 [ABX73045.1]
GT107+GT107
  NMCC_0090 (LipA) [ABX72313.1]
GT119
  NMCC_1723 (FtsW) [ABX73866.1]
CE11
  NMCC_0020 [ABX72250.1]
CBM50
  NMCC_2040 [ABX74159.1]
CBM50+CBM50
  NMCC_1394 (NlpD) [ABX73563.1]